Organism: Brevibacterium linens. Proteins placed by automatic annotation (unreviewed entries).

Sub-pathway: (S)-malate from isocitrate
Step 2 of 2: malate synthase (EC 2.3.3.9). Genes: AE0388_0390 (A0A0B9AST5)
  glyoxylate + acetyl-CoA + H2O = (S)-malate + CoA + H(+) [RHEA:18181]

Pathway: glyoxylate cycle (carbohydrate metabolism) in Brevibacterium linens.
